One subsystem of EMBL GEMs Rufibacter roseus CCM 8621, a genome-scale metabolic model of Rufibacter roseus CCM 8621: 12 reactions and 10 genes.
The model file names no subsystems; reactions are grouped by the subsystem or pathway that their identifiers have in BiGG, VMH, KEGG or MetaCyc, so a group may be only a fragment of its pathway.

1. Alkaline phosphatase  Dihydroneopterin, EC 3.1.3.1
   2-Amino-4-hydroxy-6-(erythro-1,2,3-trihydroxypropyl)dihydropteridine triphosphate + 3 H2O -> Dihydroneopterin + 2 H+ + 3 Phosphate  (cytosol)
   Genes: WP_066615566.1

2. Glycolaldehyde dehydrogenase, EC 1.2.1.21
   Glycolaldehyde + H2O + NAD+ -> Glycolate + 2 H+ + NADH  (cytosol)
   Genes: WP_066624126.1

3. 2-amino-4-hydroxy-6-hydroxymethyldihydropteridine diphosphokinase
   ATP + 2 Amino 4 hydroxy 6 hydroxymethyl 7 8 dihydropteridine -> AMP + H+ + 2 Amino 4 hydroxy 6 hydroxymethyl 7 8 dihydropteridine diphosphate  (cytosol)
   Genes: WP_066616469.1

4. Dihydropteroate synthase, EC 2.5.1.15
   4-Aminobenzoate + 2 Amino 4 hydroxy 6 hydroxymethyl 7 8 dihydropteridine diphosphate -> Dihydropteroate + Diphosphate  (cytosol)
   Genes: WP_082883115.1

5. Methylenetetrahydrofolate dehydrogenase (NADP), EC 1.5.1.5
   5,10-Methylenetetrahydrofolate + NADP+ <-> 5,10-Methenyltetrahydrofolate + NADPH  (cytosol)
   Genes: WP_082883206.1

6. Methenyltetrahydrofolate cyclohydrolase, EC 3.5.4.9
   H2O + 5,10-Methenyltetrahydrofolate <-> 10-Formyltetrahydrofolate + H+  (cytosol)
   Genes: WP_082883206.1

7. Formyltetrahydrofolate deformylase, EC 3.5.1.10
   10-Formyltetrahydrofolate + H2O -> Formate + H+ + 5,6,7,8-Tetrahydrofolate  (cytosol)
   Genes: WP_066620478.1

8. Tetrahydrofolate aminomethyltransferase, EC 2.1.2.10
   H2O + 5,10-Methenyltetrahydrofolate -> 5-Formyltetrahydrofolate + H+  (cytosol)
   Genes: WP_066622604.1

9. Aminomethyltransferase, EC 2.1.2.10
   5-Formyltetrahydrofolate + H+ -> H2O + 5,10-Methenyltetrahydrofolate  (cytosol)
   Genes: WP_066623226.1

10. 5 10 methylenetetrahydrofolatereductase  NADPH, EC 1.5.1.20
   2 H+ + 5,10-Methylenetetrahydrofolate + NADPH -> 5-Methyltetrahydrofolate + NADP+  (cytosol)
   Genes: WP_066615553.1

11. Dihydrofolate reductase
   7,8-Dihydrofolate + NADP+ <-> NADPH + Folate  (cytosol)
   Genes: WP_066623567.1

12. Folate reductase, EC 1.5.1.3
   NADPH + Folate -> 7,8-Dihydrofolate + NADP+  (cytosol)
   Genes: WP_066623567.1

Subsystem: Folate Metabolism